L-isoleucine biosynthesis in Haloferax denitrificans ATCC 35960

Class: Amino-acid biosynthesis. Proteins placed by automatic annotation (unreviewed entries).

Sub-pathway: L-isoleucine from 2-oxobutanoate
Step 1 of 4: acetolactate synthase (EC 2.2.1.6). Genes: C438_16534 (M0IZZ0)
  2 pyruvate + H(+) = (2S)-2-acetolactate + CO2 [RHEA:25249]
Step 2 of 4: ketol-acid reductoisomerase (NADP(+)) (EC 1.1.1.86); ketol-acid reductoisomerase [NAD(P)(+)] (EC 1.1.1.383); ketol-acid reductoisomerase (NAD(+)) (EC 1.1.1.382). Genes: ilvC (C438_16544, M0IX84)
  (2R)-2,3-dihydroxy-3-methylbutanoate + NADP(+) = (2S)-2-acetolactate + NADPH + H(+) [RHEA:22068]
  (2R,3R)-2,3-dihydroxy-3-methylpentanoate + NADP(+) = (S)-2-ethyl-2-hydroxy-3-oxobutanoate + NADPH + H(+) [RHEA:13493]
  (2R)-2,3-dihydroxy-3-methylbutanoate + NAD(+) = (2S)-2-acetolactate + NADH + H(+) [RHEA:30627]
Step 3 of 4: dihydroxy-acid dehydratase (EC 4.2.1.9). Genes: ilvD (C438_11473, M0J7I4)
  (2R,3R)-2,3-dihydroxy-3-methylpentanoate = (S)-3-methyl-2-oxopentanoate + H2O [RHEA:27694]
  (2R)-2,3-dihydroxy-3-methylbutanoate = 3-methyl-2-oxobutanoate + H2O [RHEA:24809]
Step 4 of 4: branched-chain-amino-acid transaminase (EC 2.6.1.42). Genes: ilvE (C438_09257, M0JCE5)
  L-isoleucine + 2-oxoglutarate = (S)-3-methyl-2-oxopentanoate + L-glutamate [RHEA:24801]
  L-valine + 2-oxoglutarate = 3-methyl-2-oxobutanoate + L-glutamate [RHEA:24813]
  L-leucine + 2-oxoglutarate = 4-methyl-2-oxopentanoate + L-glutamate [RHEA:18321]

Not placed at a step:
Other members. Genes: C438_16539 (M0J0U0), C438_15421 (M0J154)
